AGORA2 Campylobacter troglodytis MIT 05 9149A: Tryptophan metabolism
Organism: Campylobacter troglodytis MIT 05 9149A
8 reactions and 6 genes.

- chorismate + L-glutamine → anthranilate + L-glutamate + H+ + Pyruvate in the cytosol. anthranilate synthase (EC 4.1.3.27), encoded by Campylobacter_troglodytis_MIT_05_9149A__.RAST.CDS.2022 and Campylobacter_troglodytis_MIT_05_9149A__.RAST.CDS.2021.
- anthranilate + 5-Phospho-alpha-D-ribose 1-diphosphate → Diphosphate + N-(5-Phospho-D-ribosyl)anthranilate in the cytosol. anthranilate phosphoribosyltransferase (EC 2.4.2.18), encoded by Campylobacter_troglodytis_MIT_05_9149A__.RAST.CDS.2021.
- N-(5-Phospho-D-ribosyl)anthranilate ⇌ 1-(2-Carboxyphenylamino)-1-deoxy-D-ribulose 5-phosphate in the cytosol. phosphoribosylanthranilate isomerase (EC 5.3.1.24), encoded by Campylobacter_troglodytis_MIT_05_9149A__.RAST.CDS.2020.
- 1-(2-Carboxyphenylamino)-1-deoxy-D-ribulose 5-phosphate + H+ → C-(3-Indolyl)-glycerol 3-phosphate + CO2 + H2O in the cytosol. indole-3-glycerol-phosphate synthase (EC 4.1.1.48), encoded by Campylobacter_troglodytis_MIT_05_9149A__.RAST.CDS.2164.
- C-(3-Indolyl)-glycerol 3-phosphate + L-serine → Glyceraldehyde 3-phosphate + H2O + L-tryptophan in the cytosol. tryptophan synthase (indoleglycerol phosphate) (EC 4.2.1.20), encoded by Campylobacter_troglodytis_MIT_05_9149A__.RAST.CDS.748 and Campylobacter_troglodytis_MIT_05_9149A__.RAST.CDS.749.
- C-(3-Indolyl)-glycerol 3-phosphate ⇌ Glyceraldehyde 3-phosphate + Indole in the cytosol. (1S,2R)-1-C-(indol-3-yl)glycerol 3-phosphate (EC 4.2.1.20), encoded by Campylobacter_troglodytis_MIT_05_9149A__.RAST.CDS.748 and Campylobacter_troglodytis_MIT_05_9149A__.RAST.CDS.749.
- Indole + L-serine → H2O + L-tryptophan in the cytosol. tryptophan synthase (indole) (EC 4.2.1.122, 4.2.1.20), encoded by Campylobacter_troglodytis_MIT_05_9149A__.RAST.CDS.749 and Campylobacter_troglodytis_MIT_05_9149A__.RAST.CDS.748.
- chorismate + Ammonium → anthranilate + H2O + H+ + Pyruvate in the cytosol. anthranilate synthase 2 (EC 4.1.3.27), encoded by Campylobacter_troglodytis_MIT_05_9149A__.RAST.CDS.2022 and Campylobacter_troglodytis_MIT_05_9149A__.RAST.CDS.2021.